Fatty acid synthesis in Mycoplasma pirum ATCC 25960
Subsystem of EMBL GEMs Mycoplasma pirum ATCC 25960, a genome-scale metabolic model of Mycoplasma pirum ATCC 25960. It holds 5 reactions.
The model file names no subsystems; reactions are grouped by the subsystem or pathway that their identifiers have in BiGG, VMH, KEGG or MetaCyc, so a group may be only a fragment of its pathway.

1. Fatty acid biosynthesis (n-C14:0)
   Dodecanoyl-ACP (n-C12:0ACP) + 3 H+ + Malonyl-[acyl-carrier protein] + 2 NADPH => Acyl carrier protein + CO2 + H2O + Myristoyl-ACP (n-C14:0ACP) + 2 NADP+  (cytosol)

2. Fatty acid biosynthesis (n-C16:0)
   3 H+ + Malonyl-[acyl-carrier protein] + Myristoyl-ACP (n-C14:0ACP) + 2 NADPH => Acyl carrier protein + CO2 + H2O + 2 NADP+ + Palmitoyl-ACP (n-C16:0ACP)  (cytosol)

3. Fatty acid biosynthesis (n-C18:0)
   3 H+ + Malonyl-[acyl-carrier protein] + 2 NADPH + Palmitoyl-ACP (n-C16:0ACP) => Acyl carrier protein + CO2 + H2O + 2 NADP+ + Octadecanoyl-ACP (n-C18:0ACP)  (cytosol)

4. Fatty acid biosynthesis (n-C18:1)
   2 H+ + Malonyl-[acyl-carrier protein] + NADPH + Palmitoyl-ACP (n-C16:0ACP) => Acyl carrier protein + CO2 + H2O + NADP+ + Cis-octadec-11-enoyl-[acyl-carrier protein] (n-C18:1)  (cytosol)

5. Fatty acid biosynthesis (n-C16:1)
   2 H+ + Malonyl-[acyl-carrier protein] + Myristoyl-ACP (n-C14:0ACP) + NADPH => Acyl carrier protein + CO2 + H2O + Cis-hexadec-9-enoyl-[acyl-carrier protein] (n-C16:1) + NADP+  (cytosol)